Organism: Haliangium ochraceum DSM 14365. Proteins placed by automatic annotation (unreviewed entries).

Sub-pathway: CDP-diacylglycerol from sn-glycerol 3-phosphate
Step 1 of 3: glycerol-3-phosphate 1-O-acyltransferase (EC 2.3.1.15). Genes: Hoch_3150 (D0LSF3)
  sn-glycerol 3-phosphate + an acyl-CoA = a 1-acyl-sn-glycero-3-phosphate + CoA [RHEA:15325]
Step 3 of 3: phosphatidate cytidylyltransferase (EC 2.7.7.41). Genes: Hoch_0485 (D0LK91)
  a 1,2-diacyl-sn-glycero-3-phosphate + CTP + H(+) = a CDP-1,2-diacyl-sn-glycerol + diphosphate [RHEA:16229]

Pathway: CDP-diacylglycerol biosynthesis (phospholipid metabolism) in Haliangium ochraceum DSM 14365.
